MapMan bin: Protein homeostasis > ubiquitin-proteasome system > ubiquitin-fold protein conjugation > ubiquitin conjugation (ubiquitylation) > ubiquitin-ligase E3 activities > U-Box E3 ligase activities > group-III ligase
Species: Davidia involucrata
Database: MapMan bin assignment (PLAZA 5.0)
Identifier: 19.2.2.1.4.2.2
Parent bin: Protein homeostasis > ubiquitin-proteasome system > ubiquitin-fold protein conjugation > ubiquitin conjugation (ubiquitylation) > ubiquitin-ligase E3 activities > U-Box E3 ligase activities

Genes assigned to this bin (23):
Dinv31763 Dinv11330 Dinv41104 Dinv18842 Dinv44940 Dinv33536 Dinv26949 Dinv43996 Dinv12343 Dinv25838 Dinv11760 Dinv18845 Dinv33534 Dinv15729 Dinv18843 Dinv14384 Dinv12342 Dinv33538 Dinv24314 Dinv28176 Dinv39210 Dinv43559 Dinv31764
